701042.4 (emmamglass/ProbioticsAndWomensHealth): Glycolysis / Gluconeogenesis
Organism: Mycobacterium marseillense
27 reactions and 92 genes.
The model file names no subsystems; reactions are grouped by the subsystem or pathway that their identifiers have in BiGG, VMH, KEGG or MetaCyc, so a group may be only a fragment of its pathway.
The model names genes by KEGG entries, such as mmal:CKJ54_18095. These are probably homologs, not this organism's own genes.

reaction | equation | compartment | EC | gene rule | PMID
Phosphoglucomutase | Glucose-1-phosphate <=> D-glucose-6-phosphate | cytosol | 5.4.2.2, 5.4.2.5 | mmal:CKJ54_18095 or salx:SALLE_v1c03860 | -
Glucose-6-Phosphate Isomerase | D-glucose-6-phosphate <=> beta-D-Glucose 6-phosphate | cytosol | 5.1.3.15, 5.3.1.9 | msm:MSMEG_2114 or ars:ADJ73_09055 or mmal:CKJ54_04655 or sniv:SFSGTM_15350 | -
Glucokinase | ATP + beta-D-Glucose <=> beta-D-Glucose 6-phosphate + ADP + H+ | cytosol | 2.7.1.1, 2.7.1.2 | xce:Xcel_2121 or mmal:CKJ54_20960 | -
Glucose-6-Phosphate Isomerase | beta-D-Glucose 6-phosphate <=> D-fructose-6-phosphate | cytosol | 5.3.1.9 | msm:MSMEG_2114 or ars:ADJ73_09055 or mmal:CKJ54_04655 or sniv:SFSGTM_15350 | -
ALCOHOL-DEHYDROG-RXN | Ethanol + NAD <=> Acetaldehyde + NADH + H+ | cytosol | 1.1.1.1, 1.1.1.71 | mpa:MAP_1613c or mdx:BTO20_12475 or rrz:CS378_05535 or msm:MSMEG_6616 or mter:4434518_03589 or mmal:CKJ54_09185 or mmal:CKJ54_02925 or scu:SCE1572_03395 or gpo:GPOL_c28920 or toy:FO059_07865 or mit:OCO_22960 or bmd:BMD_3612 or mir:OCQ_50400 or bll:BLJ_0603 or rpb:RPB_1148 or mmal:CKJ54_12165 | -
Aldehyde Dehydrogenase, Putative (Aldh) | H2O + NAD + Acetaldehyde <=> NADH + Acetate + 2 H+ | cytosol | 1.2.1.3, 1.2.1.5 | mit:OCO_33880 or sld:T261_0279 or mmal:CKJ54_07260 or mmal:CKJ54_08205 or bph:Bphy_4700 or mft:XA26_02710 or mmal:CKJ54_04045 or mmal:CKJ54_19715 or mmal:CKJ54_09500 or mia:OCU_13130 or mmal:CKJ54_06070 or bxe:Bxe_A0172 or mmal:CKJ54_23705 or mmal:CKJ54_24015 or mmal:CKJ54_23180 or mmal:CKJ54_02960 or mmal:CKJ54_05745 or mmal:CKJ54_08065 | -
Acetyl-Coa Synthetase | ATP + CoA + Acetate => PPi + AMP + Acetyl-CoA + H+ | cytosol | 6.2.1.1 | abf:AMK58_23185 or mmal:CKJ54_01975 or lok:Loa_02491 or msv:Mesil_1587 or rch:RUM_09930 | -
DIHYDLIPACETRANS-RXN | Acetyl-CoA + Dihydrolipoamide <=> CoA + S-Acetyldihydrolipoamide | cytosol | 2.3.1.12 | aym:YM304_08490 or azz:DEW08_25810 or mmal:CKJ54_07470 | -
2-(alpha-Hydroxyethyl)thiamine diphosphate:lipoamide | Lipoamide + 2-Hydroxyethyl-ThPP <=> TPP + S-Acetyldihydrolipoamide | cytosol | 1.2.4.1 | mmal:CKJ54_07460 or mmal:CKJ54_03640 or mmal:CKJ54_09745 or mmal:CKJ54_07465 | -
pyruvate dehydrogenase E1 component alpha subunit | Pyruvate + TPP + H+ => 2-Hydroxyethyl-ThPP + CO2 | cytosol | 1.2.4.1, 2.2.1.6, 4.1.1.1 | mmal:CKJ54_07460 or msa:Mycsm_04004 or mmal:CKJ54_03640 or mmal:CKJ54_17395 or mmal:CKJ54_24020 or mmal:CKJ54_17160 or mmal:CKJ54_02710 or mmal:CKJ54_23100 or mmal:CKJ54_17390 or mmal:CKJ54_12370 or mmal:CKJ54_09745 or mmal:CKJ54_07465 | -
pyruvate synthase | CoA + Pyruvate + 2 Oxidizedferredoxin <=> CO2 + Acetyl-CoA + H+ + 2 Reducedferredoxin | cytosol | 1.2.7.-, 1.2.7.1 | mmal:CKJ54_07640 or mmal:CKJ54_07635 | -
Aldehyde Dehydrogenase, Putative / Antiquitin, Putative | H2O + NADP + Acetaldehyde <=> NADPH + Acetate + 2 H+ | cytosol | 1.2.1.3, 1.2.1.4, 1.2.1.5 | mmal:CKJ54_21805 | -
ATP:alpha-D-glucose 6-phosphotransferase | ATP + ALPHA-D-GLUCOSE <=> 6-O-phosphonato-alpha-D-glucopyranose + ADP + H+ | cytosol | 2.7.1.1, 2.7.1.2 | xce:Xcel_2121 or mmal:CKJ54_20960 | -
RXN-6182 | 6-O-phosphonato-alpha-D-glucopyranose <=> 6-O-phosphonato-beta-D-fructofuranose | cytosol | 5.3.1.9 | msm:MSMEG_2114 or ars:ADJ73_09055 or mmal:CKJ54_04655 or sniv:SFSGTM_15350 | -
D-fructose 1,6-diphosphatase | H2O + 1,6-di-O-phosphonato-beta-D-fructofuranose <=> Phosphate + 6-O-phosphonato-beta-D-fructofuranose | cytosol | 3.1.3.11 | mpa:MAP_2692 | -
6-phosphofructokinase | ATP + 6-O-phosphonato-beta-D-fructofuranose <=> ADP + H+ + 1,6-di-O-phosphonato-beta-D-fructofuranose | cytosol | 2.7.1.11 | mmal:CKJ54_17425 | -
1,6-Diphosphofructose aldolase | 1,6-di-O-phosphonato-beta-D-fructofuranose <=> Glycerone-phosphate + Glyceraldehyde3-phosphate | cytosol | 4.1.2.13 | mmal:CKJ54_22325 or mmal:CKJ54_24460 | -
Triosephosphate Isomerase | Glyceraldehyde3-phosphate <=> Glycerone-phosphate | cytosol | 5.3.1.1 | ths:TES1_1820 or mmal:CKJ54_14850 | -
3-phosphoglyceraldehyde dehydrogenase | NAD + Phosphate + Glyceraldehyde3-phosphate <=> NADH + H+ + 1,3-Bisphospho-D-glycerate | cytosol | 1.2.1.12, 1.2.1.59 | mmal:CKJ54_14860 | -
3-PGK | ATP + 3-Phosphoglycerate <=> ADP + 1,3-Bisphospho-D-glycerate | cytosol | 2.7.2.3 | mmal:CKJ54_14855 | -
Enzyme N6-(Dihydrolipoyl)Lysine:Nad+ Oxidoreductase; Dihydrolipoyl Dehydrogenase | Dihydrolipoamide-E + NAD <=> Enzyme N6-(lipoyl)lysine + NADH + H+ | cytosol | 1.8.1.4 | cthm:CFE_2278 or gsb:GSUB_12350 or mmal:CKJ54_21785 or nsr:NS506_03143 or mdx:BTO20_29355 or aper:A0U91_02050 | -
2-Phospho-D-glycerate 2,3-phosphomutase | 3-Phosphoglycerate <=> 2-Phospho-D-glycerate | cytosol | 5.4.2.1, 5.4.2.11, 5.4.2.12 | snn:EWH46_01610 or kyr:CVV65_05010 or rge:RGE_44310 or mtw:CQW49_16905 or msg:MSMEI_6172 or mph:MLP_17010 or mmal:CKJ54_21655 | -
14-3-2-protein | 2-Phospho-D-glycerate <=> H2O + Phosphoenolpyruvate | cytosol | 4.2.1.11 | mmal:CKJ54_05185 or mmal:CKJ54_24450 | -
ATP:pyruvate 2-O-phosphotransferase | ADP + Phosphoenolpyruvate + H+ <=> ATP + Pyruvate | cytosol | 2.7.1.40 | mlp:MLM_2537 or mit:OCO_30120 | -
Gtp:Oxaloacetate Carboxy-Lyase (Adding Gtp;Phosphoenolpyruvate-Forming) | Oxaloacetate + GTP <=> CO2 + GDP + Phosphoenolpyruvate | cytosol | 4.1.1.32 | mmal:CKJ54_23275 | -
Aldose 1-epimerase | D-Glucose <=> beta-D-Glucose | cytosol | 5.1.3.3 | mmal:CKJ54_22390 | -
Itp:Oxaloacetate Carboxy-Lyase (Adding Itp; Phosphoenolpyruvate-Forming) | Oxaloacetate + ITP => IDP + CO2 + Phosphoenolpyruvate | cytosol | 4.1.1.32 | mmal:CKJ54_23275 | -